One subsystem of EMBL GEMs Microlunatus phosphovorus NM 1, a genome-scale metabolic model of Microlunatus phosphovorus NM 1: 4 reactions and 3 genes.
The model file names no subsystems; reactions are grouped by the subsystem or pathway that their identifiers have in BiGG, VMH, KEGG or MetaCyc, so a group may be only a fragment of its pathway.

- H2O + 4-Imidazolone-5-propanoate -> N-Formimidoyl-L-glutamate in the cytosol. Imidazolonepropionase (EC 3.5.2, 3.5.2.7), encoded by WP_013861524.1.
- H2O + N-Formimidoyl-L-glutamate -> L-Glutamate + Formamide in the cytosol. Formimidoylglutamase (EC 3.5.3.8), encoded by WP_013864807.1.
- N2-Acetyl-L-ornithine + L-Glutamate <-> N-Acetyl-L-glutamate + L Ornithine in the cytosol. Ornithine transacetylase (EC 2.3.1.35), no gene assigned.
- 2-Oxoglutarate + L Ornithine -> L-Glutamate + L-Glutamate 5-semialdehyde in the cytosol. Ornithine transaminase (EC 2.6.1.13), encoded by WP_049804796.1.

Subsystem: Amino acids and related molecules